EIF5A hypusination in Xylaria hypoxylon

Class: Protein modification. Proteins placed by automatic annotation (unreviewed entries).

Member: deoxyhypusine monooxygenase (EC 1.14.99.29). Genes: LIA1 (E0Z10_g3824, A0A4Z0YZP1)
  [eIF5A protein]-deoxyhypusine + AH2 + O2 = [eIF5A protein]-hypusine + A + H2O [RHEA:14101]
